Isoleucine, leucine, valine biosynthesis in Magnetospirillum magneticum AMB-1

Genome GCF_000009985.1 (Alphaproteobacteria); 9 of 11 orthologous groups present.

- IlvB, Acetolactate synthase large subunit (COG0028; EC 2.2.1.6): AMB_RS04050 (WP_011383235.1, 613 aa), AMB_RS12840 (WP_011384931.1, 561 aa), AMB_RS17740 (WP_011385867.1, 588 aa)
- IlvH, Acetolactate synthase small subunit (COG0440; EC 2.2.1.6): AMB_RS17745 (WP_011385868.1, 171 aa)
- IlvC, Ketol-acid reductoisomerase (COG0059; EC 1.1.1.86): AMB_RS17750 (WP_011385869.1, 339 aa)
- IlvD, Dihydroxyacid dehydratase (COG0129; EC 4.2.1.9): AMB_RS12770 (WP_011384917.1, 616 aa)
- LeuA, Isopropylmalate synthase (COG0119; EC 2.3.3.13): AMB_RS03460 (WP_011383116.1, 297 aa), AMB_RS07875 (WP_011383972.1, 381 aa), AMB_RS10755 (WP_011384529.1, 546 aa), AMB_RS17550 (WP_011385828.1, 553 aa), AMB_RS17765 (WP_043745065.1, 514 aa)
- LeuC, 3-isopropylmalate dehydratase large subunit (COG0065; EC 4.2.1.33): AMB_RS20560 (WP_011386418.1, 467 aa)
- LeuD, 3-isopropylmalate dehydratase small subunit (COG0066; EC 4.2.1.33): AMB_RS20565 (WP_011386419.1, 201 aa)
- IlvE, Branched-chain amino acid aminotransferase (COG0115; EC 2.6.1.42): AMB_RS02850 (WP_043743277.1, 290 aa)
- AspB, Alanine aminotransferase (COG0436; EC 2.6.1.2): AMB_RS00085 (WP_043742980.1, 399 aa), AMB_RS02875 (WP_011382998.1, 400 aa), AMB_RS03565 (WP_043743334.1, 386 aa), AMB_RS04060 (WP_011383237.1, 388 aa), AMB_RS07030 (WP_043743690.1, 384 aa), AMB_RS18860 (WP_011386083.1, 410 aa)
Not found in this genome: IlvA (COG1171), TyrB (COG1448)
